# Pyruvate metabolism - Ignatzschineria larvae
KEGG pathway ilv00620
Organism: Ignatzschineria larvae (Prokaryotes > Bacteria > other Gammaproteobacteria > Ignatzschineria)
The steps and any description are KEGG's general ones. This genome's genes are matched to them by orthology.
Only part of this genome's gene assignments is listed here.
Class: Metabolism > Carbohydrate metabolism

[Pyruvate oxidation, pyruvate => acetyl-CoA (module M00307, complete in this genome)]
1. Pyruvate + Thiamin diphosphate => 2-(alpha-Hydroxyethyl)thiamine diphosphate. Pyruvate + Thiamin diphosphate <=> 2-(alpha-Hydroxyethyl)thiamine diphosphate + CO2 (R00014, EC 1.2.4.1). Catalysed by pyruvate dehydrogenase E1 component: aceE (WMO13_00965).
2. 2-(alpha-Hydroxyethyl)thiamine diphosphate + Enzyme N6-(lipoyl)lysine <=> [Dihydrolipoyllysine-residue acetyltransferase] S-acetyldihydrolipoyllysine + Thiamin diphosphate (R03270, EC 1.2.4.1). Catalysed by pyruvate dehydrogenase E1 component: aceE.
3. [Dihydrolipoyllysine-residue acetyltransferase] S-acetyldihydrolipoyllysine <=> Acetyl-CoA + Enzyme N6-(dihydrolipoyl)lysine. Acetyl-CoA + Enzyme N6-(dihydrolipoyl)lysine <=> CoA + [Dihydrolipoyllysine-residue acetyltransferase] S-acetyldihydrolipoyllysine (R02569, EC 2.3.1.12). Catalysed by pyruvate dehydrogenase E2 component (dihydrolipoyllysine-residue acetyltransferase): aceF (WMO13_00970).
  Alternative to steps 1-3: Pyruvate => Acetyl-CoA. Pyruvate + CoA + NAD+ <=> Acetyl-CoA + CO2 + NADH + H+ (R00209, EC 1.2.1.104). Catalysed by pyruvate dehydrogenase E1 component: aceE; dihydrolipoyl dehydrogenase: lpdA (WMO13_00980), lpdA (WMO13_08680); pyruvate dehydrogenase E2 component (dihydrolipoyllysine-residue acetyltransferase): aceF.
4. Enzyme N6-(dihydrolipoyl)lysine <=> Enzyme N6-(lipoyl)lysine. Enzyme N6-(dihydrolipoyl)lysine + NAD+ <=> Enzyme N6-(lipoyl)lysine + NADH + H+ (R07618, EC 1.8.1.4). Catalysed by dihydrolipoyl dehydrogenase: lpdA.

[Further reactions]
  Acetyl-CoA <=> Acetyl phosphate. Acetyl-CoA + Orthophosphate <=> CoA + Acetyl phosphate (R00230, EC 2.3.1.8). Catalysed by phosphate acetyltransferase: pta (WMO13_03030).
  Phosphoenolpyruvate => Pyruvate. ATP + Pyruvate <=> ADP + Phosphoenolpyruvate (R00200, EC 2.7.1.40). Catalysed by pyruvate kinase: pyk (WMO13_09505).
  Acetyl-CoA + Formate <=> Pyruvate. Acetyl-CoA + Formate <=> CoA + Pyruvate (R00212, EC 2.3.1.54). Catalysed by formate C-acetyltransferase: pflB (WMO13_02610).
  Acetyl-CoA => Malonyl-CoA. ATP + Acetyl-CoA + HCO3- <=> ADP + Orthophosphate + Malonyl-CoA (R00742, EC 6.4.1.2). Catalysed by acetyl-CoA carboxylase, biotin carboxylase subunit: accC (WMO13_02485); acetyl-CoA carboxylase carboxyl transferase subunit beta: accD (WMO13_02800); acetyl-CoA carboxylase biotin carboxyl carrier protein: accB (WMO13_02490).
  Acetyl-CoA => alpha-Isopropylmalate. alpha-Isopropylmalate + CoA <=> Acetyl-CoA + 3-Methyl-2-oxobutanoic acid + H2O (R01213, EC 2.3.3.13). Catalysed by 2-isopropylmalate synthase: leuA (WMO13_06105).
  Oxaloacetate <=> Phosphoenolpyruvate. ATP + Oxaloacetate <=> ADP + Phosphoenolpyruvate + CO2 (R00341, EC 4.1.1.49). Catalysed by phosphoenolpyruvate carboxykinase (ATP): pckA (WMO13_03105).
  Phosphoenolpyruvate => Pyruvate. Nucleoside triphosphate + Pyruvate <=> NDP + Phosphoenolpyruvate (R02320, EC 2.7.1.40). Catalysed by pyruvate kinase: pyk.
  (S)-Malate <=> Fumarate. (S)-Malate <=> Fumarate + H2O (R01082, EC 4.2.1.2). Catalysed by fumarate hydratase, class II: fumC (WMO13_04540).
  (S)-Malate <=> Oxaloacetate. (S)-Malate + FAD <=> Oxaloacetate + FADH2 (R01257, EC 1.1.5.4). Catalysed by malate dehydrogenase (quinone): mqo (WMO13_00770).
  Ethanol <=> Acetaldehyde. Ethanol + NAD+ <=> Acetaldehyde + NADH + H+ (R00754, EC 1.1.1.1). Catalysed by alcohol dehydrogenase: yiaY (WMO13_08770).

[Modules complete in this genome]
  Phosphate acetyltransferase-acetate kinase pathway, acetyl-CoA => acetate (M00579)
  Pyruvate oxidation, pyruvate => acetyl-CoA (M00307)
